# Carbapenem biosynthesis - Xylophilus sp. GOD-11R
KEGG pathway xyg00332
Organism: Xylophilus sp. GOD-11R (Prokaryotes > Bacteria > Betaproteobacteria > Xylophilus)
The steps and any description are KEGG's general ones. This genome's genes are matched to them by orthology.
Class: Metabolism > Biosynthesis of other secondary metabolites

[Reactions]
* L-Glutamate => L-Glutamyl 5-phosphate. ATP + L-Glutamate <=> ADP + L-Glutamyl 5-phosphate (R00239, EC 2.7.2.11). Catalysed by glutamate 5-kinase: proB (R9X41_03255).
* L-Glutamyl 5-phosphate => L-Glutamate 5-semialdehyde. L-Glutamate 5-semialdehyde + Orthophosphate + NADP+ <=> L-Glutamyl 5-phosphate + NADPH + H+ (R03313, EC 1.2.1.41). Catalysed by glutamate-5-semialdehyde dehydrogenase: R9X41_00745.
